Pyridoxal phosphate biosynthesis in Candidatus Xiphinematobacter

Genome GCA_016766615.1 (Verrucomicrobiota); 2 of 8 orthologous groups present.

- dxs, Deoxyxylulose-5-phosphate synthase (COG1154; EC 2.2.1.7): JMM75_03355 (QQY07655.1, 149 aa)
  D-glyceraldehyde 3-phosphate + pyruvate + H(+) = 1-deoxy-D-xylulose 5-phosphate + CO2
- pdxH, Pyridoxine/pyridoxamine 5'-phosphate oxidase (COG0259; EC 1.4.3.5): JMM75_03095 (QQY07613.1, 215 aa)
  (1) pyridoxamine 5'-phosphate + O2 + H2O = pyridoxal 5'-phosphate + H2O2 + NH4(+). (2) pyridoxine 5'-phosphate + O2 = pyridoxal 5'-phosphate + H2O2
Not found in this genome: PdxB (COG1052), pdxA (COG1995), pdxJ (COG0854), pdxK (COG2240), SNZ1 (COG0214), SNZ2 (COG0311)
